Biosynthesis of unsaturated fatty acids - Macrobrachium rosenbergii (giant freshwater prawn)
KEGG pathway mrj01040
Organism: Macrobrachium rosenbergii (giant freshwater prawn) (Eukaryotes > Animals > other Arthropods > Crustaceans)
The steps and any description are KEGG's general ones. This genome's genes are matched to them by orthology.
Only part of this genome's gene assignments is listed here.
Class: Metabolism > Lipid metabolism

[beta-Oxidation, peroxisome, VLCFA (module M00861, complete in this genome)]
1) (6Z,9Z,12Z,15Z,18Z,21Z)-Tetracosahexaenoyl-CoA => (2E,6Z,9Z,12Z,15Z,18Z,21Z)-Tetracosaheptaenoyl-CoA. (6Z,9Z,12Z,15Z,18Z,21Z)-Tetracosahexaenoyl-CoA + Oxygen <=> (2E,6Z,9Z,12Z,15Z,18Z,21Z)-Tetracosaheptaenoyl-CoA + Hydrogen peroxide (R07934, EC 1.3.3.6). Catalysed by acyl-CoA oxidase: 136830219, 136830220, 136846470, 136852206, 136852575.
2) (2E,6Z,9Z,12Z,15Z,18Z,21Z)-Tetracosaheptaenoyl-CoA => (3R,6Z,9Z,12Z,15Z,18Z,21Z)-3-Hydroxytetracosahexaenoyl-CoA. (3R,6Z,9Z,12Z,15Z,18Z,21Z)-3-Hydroxytetracosahexaenoyl-CoA <=> (2E,6Z,9Z,12Z,15Z,18Z,21Z)-Tetracosaheptaenoyl-CoA + H2O (R07935, EC 4.2.1.119). Catalysed by (3R)-3-hydroxyacyl-CoA dehydrogenase / 3a,7a,12a-trihydroxy-5b-cholest-24-enoyl-CoA hydratase / enoyl-CoA hydratase 2: Mfe2 (136829550).
3) (3R,6Z,9Z,12Z,15Z,18Z,21Z)-3-Hydroxytetracosahexaenoyl-CoA => (6Z,9Z,12Z,15Z,18Z,21Z)-3-Oxotetracosahexaenoyl-CoA. (3R,6Z,9Z,12Z,15Z,18Z,21Z)-3-Hydroxytetracosahexaenoyl-CoA + NAD+ <=> (6Z,9Z,12Z,15Z,18Z,21Z)-3-Oxotetracosahexaenoyl-CoA + NADH + H+ (R07936, EC 1.1.1.-). Catalysed by (3R)-3-hydroxyacyl-CoA dehydrogenase / 3a,7a,12a-trihydroxy-5b-cholest-24-enoyl-CoA hydratase / enoyl-CoA hydratase 2: Mfe2.
4) (6Z,9Z,12Z,15Z,18Z,21Z)-3-Oxotetracosahexaenoyl-CoA => (4Z,7Z,10Z,13Z,16Z,19Z)-Docosahexaenoyl-CoA. (4Z,7Z,10Z,13Z,16Z,19Z)-Docosahexaenoyl-CoA + Acetyl-CoA <=> CoA + (6Z,9Z,12Z,15Z,18Z,21Z)-3-Oxotetracosahexaenoyl-CoA (R07937, EC 2.3.1.176). Catalysed by sterol carrier protein 2: 136852318.
5) New starting compound: (6Z,9Z,12Z,15Z,18Z)-Tetracosapentaenoyl-CoA => (2E,6Z,9Z,12Z,15Z,18Z)-Tetracosahexaenoyl-CoA. (6Z,9Z,12Z,15Z,18Z)-Tetracosapentaenoyl-CoA + Oxygen <=> (2E,6Z,9Z,12Z,15Z,18Z)-Tetracosahexaenoyl-CoA + Hydrogen peroxide (R07950, EC 1.3.3.6). Catalysed by acyl-CoA oxidase: 136830219, 136830220, 136846470, 136852206, 136852575.
6) (2E,6Z,9Z,12Z,15Z,18Z)-Tetracosahexaenoyl-CoA => (3R,6Z,9Z,12Z,15Z,18Z)-3-Hydroxytetracosapentaenoyl-CoA. (3R,6Z,9Z,12Z,15Z,18Z)-3-Hydroxytetracosapentaenoyl-CoA <=> (2E,6Z,9Z,12Z,15Z,18Z)-Tetracosahexaenoyl-CoA + H2O (R07951, EC 4.2.1.119). Catalysed by (3R)-3-hydroxyacyl-CoA dehydrogenase / 3a,7a,12a-trihydroxy-5b-cholest-24-enoyl-CoA hydratase / enoyl-CoA hydratase 2: Mfe2.
7) (3R,6Z,9Z,12Z,15Z,18Z)-3-Hydroxytetracosapentaenoyl-CoA => (6Z,9Z,12Z,15Z,18Z)-3-Oxotetracosapentaenoyl-CoA. (3R,6Z,9Z,12Z,15Z,18Z)-3-Hydroxytetracosapentaenoyl-CoA + NAD+ <=> (6Z,9Z,12Z,15Z,18Z)-3-Oxotetracosapentaenoyl-CoA + NADH + H+ (R07952, EC 1.1.1.-). Catalysed by (3R)-3-hydroxyacyl-CoA dehydrogenase / 3a,7a,12a-trihydroxy-5b-cholest-24-enoyl-CoA hydratase / enoyl-CoA hydratase 2: Mfe2.
8) (6Z,9Z,12Z,15Z,18Z)-3-Oxotetracosapentaenoyl-CoA => (4Z,7Z,10Z,13Z,16Z)-Docosapentaenoyl-CoA. (4Z,7Z,10Z,13Z,16Z)-Docosapentaenoyl-CoA + Acetyl-CoA <=> CoA + (6Z,9Z,12Z,15Z,18Z)-3-Oxotetracosapentaenoyl-CoA (R07953, EC 2.3.1.176). Catalysed by sterol carrier protein 2: 136852318.

[Further reactions]
- (4Z,7Z,10Z,13Z,16Z,19Z)-Docosahexaenoyl-CoA => (4Z,7Z,10Z,13Z,16Z,19Z)-Docosahexaenoic acid. (4Z,7Z,10Z,13Z,16Z,19Z)-Docosahexaenoyl-CoA + H2O <=> CoA + (4Z,7Z,10Z,13Z,16Z,19Z)-Docosahexaenoic acid (R08180, EC 3.1.2.2). Catalysed by acyl-coenzyme A thioesterase 1/2/4: 136826966, 136840926, 136844550, 136845000.
- Palmitoyl-CoA => Hexadecanoic acid. Palmitoyl-CoA + H2O <=> CoA + Hexadecanoic acid (R01274, EC 3.1.2.2). Catalysed by acyl-coenzyme A thioesterase 1/2/4: 136826966, 136840926, 136844550, 136845000.
- Palmitoyl-CoA => 3-Oxostearoyl-CoA + CO2 + CoA. Malonyl-CoA + Palmitoyl-CoA <=> 3-Oxostearoyl-CoA + CoA + CO2 (R07758, EC 2.3.1.199). Catalysed by elongation of very long chain fatty acids protein 6: Baldspot (136843839).
- 3-Oxostearoyl-CoA + NADPH + H+ => NADP+ + 3-Hydroxyoctadecanoyl-CoA. 3-Oxostearoyl-CoA + NADPH + H+ <=> 3-Hydroxyoctadecanoyl-CoA + NADP+ (R07759, EC 1.1.1.330). Catalysed by 17beta-estradiol 17-dehydrogenase / very-long-chain 3-oxoacyl-CoA reductase: 136854089.
- 3-Hydroxyoctadecanoyl-CoA => (2E)-Octadecenoyl-CoA. 3-Hydroxyoctadecanoyl-CoA <=> (2E)-Octadecenoyl-CoA + H2O (R07760, EC 4.2.1.134). Catalysed by very-long-chain (3R)-3-hydroxyacyl-CoA dehydratase: Hacd2 (136840000), Hacd1 (136845869).
- NADPH + H+ + (2E)-Octadecenoyl-CoA => Stearoyl-CoA. (2E)-Octadecenoyl-CoA + NADPH + H+ <=> Stearoyl-CoA + NADP+ (R07761, EC 1.3.1.93). Catalysed by very-long-chain enoyl-CoA reductase: Sc2 (136829289).
- Stearoyl-CoA => Oleoyl-CoA. Stearoyl-CoA + 2 Ferrocytochrome b5 + Oxygen + 2 H+ <=> Oleoyl-CoA + 2 Ferricytochrome b5 + 2 H2O (R02222, EC 1.14.19.1). Catalysed by stearoyl-CoA desaturase (Delta-9 desaturase): 136835254.
- Oleoyl-CoA => (9Z)-Octadecenoic acid. Oleoyl-CoA + H2O <=> CoA + (9Z)-Octadecenoic acid (R08176, EC 3.1.2.2). Catalysed by acyl-coenzyme A thioesterase 1/2/4: 136826966, 136840926, 136844550, 136845000.
- gamma-Linolenoyl-CoA => (6Z,9Z,12Z)-Octadecatrienoic acid. gamma-Linolenoyl-CoA + H2O <=> CoA + (6Z,9Z,12Z)-Octadecatrienoic acid (R08181, EC 3.1.2.2). Catalysed by acyl-coenzyme A thioesterase 1/2/4: 136826966, 136840926, 136844550, 136845000.
- Linoleoyl-CoA => Linoleate. Linoleoyl-CoA + H2O <=> CoA + Linoleate (R08177, EC 3.1.2.2). Catalysed by acyl-coenzyme A thioesterase 1/2/4: 136826966, 136840926, 136844550, 136845000.
- (9Z,12Z,15Z)-Octadecatrienoyl-CoA => (9Z,12Z,15Z)-Octadecatrienoic acid. (9Z,12Z,15Z)-Octadecatrienoyl-CoA + H2O <=> CoA + (9Z,12Z,15Z)-Octadecatrienoic acid (R08178, EC 3.1.2.2). Catalysed by acyl-coenzyme A thioesterase 1/2/4: 136826966, 136840926, 136844550, 136845000.
- Stearoyl-CoA => Octadecanoic acid. Stearoyl-CoA + H2O <=> CoA + Octadecanoic acid (R08174, EC 3.1.2.2). Catalysed by acyl-coenzyme A thioesterase 1/2/4: 136826966, 136840926, 136844550, 136845000.
- Eicosanoyl-CoA => Icosanoic acid. Eicosanoyl-CoA + H2O <=> CoA + Icosanoic acid (R08175, EC 3.1.2.2). Catalysed by acyl-coenzyme A thioesterase 1/2/4: 136826966, 136840926, 136844550, 136845000.
- (5Z,8Z,11Z,14Z,17Z)-Icosapentaenoyl-CoA => (5Z,8Z,11Z,14Z,17Z)-Icosapentaenoic acid. (5Z,8Z,11Z,14Z,17Z)-Icosapentaenoyl-CoA + H2O <=> CoA + (5Z,8Z,11Z,14Z,17Z)-Icosapentaenoic acid (R08179, EC 3.1.2.2). Catalysed by acyl-coenzyme A thioesterase 1/2/4: 136826966, 136840926, 136844550, 136845000.
- 8,11,14-Eicosatrienoyl-CoA => Dihomo-gamma-linolenate. 8,11,14-Eicosatrienoyl-CoA + H2O <=> CoA + Dihomo-gamma-linolenate (R08182, EC 3.1.2.2). Catalysed by acyl-coenzyme A thioesterase 1/2/4: 136826966, 136840926, 136844550, 136845000.
- Arachidonyl-CoA => Arachidonate. Arachidonyl-CoA + H2O <=> CoA + Arachidonate (R08183, EC 3.1.2.2). Catalysed by acyl-coenzyme A thioesterase 1/2/4: 136826966, 136840926, 136844550, 136845000.
- Palmitoyl-CoA => Palmitoleoyl-CoA. Palmitoyl-CoA + 2 Ferrocytochrome b5 + Oxygen + 2 H+ <=> Palmitoleoyl-CoA + 2 Ferricytochrome b5 + 2 H2O (R12173, EC 1.14.19.1). Catalysed by stearoyl-CoA desaturase (Delta-9 desaturase): 136835254.

[Other genes on the map]
- 136837715: very long chain fatty acid elongase 4-like isoform X1 [K10249; EC 2.3.1.199]
- 136837732: very long chain fatty acid elongase 7 isoform X1 [K10250; EC 2.3.1.199]

[Modules complete in this genome]
- Fatty acid elongation in endoplasmic reticulum (M00415)
- beta-Oxidation, peroxisome, VLCFA (M00861)
